Glycolysis in Scandinavium goeteborgense CCUG 66741

Genome GCF_003935895.2 (Gammaproteobacteria); 13 of 18 orthologous groups present.

- Glk, Glucokinase (COG0837; EC 2.7.1.2): A8O29_RS06735 (WP_125354158.1, 321 aa)
- Pgi, Glucose-6-phosphate isomerase (COG0166; EC 5.3.1.9): A8O29_RS21175 (WP_125354577.1, 548 aa)
- PfkA, 6-phosphofructokinase, ATP- or PPi-dependent (COG0205; EC 2.7.1.11;EC 2.7.1.90): A8O29_RS22065 (WP_110511863.1, 320 aa)
- RbsK, 6-phosphofructokinase, ribokinase family (COG0524; EC 2.7.1.11): A8O29_RS01465 (WP_125354359.1, 314 aa), A8O29_RS01615 (WP_125354946.1, 309 aa), A8O29_RS17495 (WP_125353464.1, 434 aa), A8O29_RS20915 (WP_125351861.1, 335 aa), A8O29_RS22375 (WP_125353634.1, 309 aa)
- Fba, Fructose bisphosphate aldolase, class II (COG0191; EC 4.1.2.13): A8O29_RS03440 (WP_125352390.1, 290 aa), A8O29_RS04375 (WP_110511960.1, 359 aa), A8O29_RS20910 (WP_125351860.1, 286 aa)
- FbaB, Fructose bisphosphate aldolase, class IA (COG1830; EC 4.1.2.13): A8O29_RS03710 (WP_174081218.1, 295 aa), A8O29_RS07830 (WP_110509497.1, 349 aa)
- TpiA, Triosephosphate isomerase (COG0149; EC 5.3.1.1): A8O29_RS00980 (WP_110510347.1, 255 aa)
- GapA, Glyceraldehyde-3-phosphate dehydrogenase (COG0057; EC 1.2.1.12): A8O29_RS04365 (WP_125352841.1, 339 aa), A8O29_RS09705 (WP_159465434.1, 336 aa), A8O29_RS12225 (WP_159465336.1, 333 aa), A8O29_RS13775 (WP_110509700.1, 331 aa)
- Pgk, 3-phosphoglycerate kinase (COG0126; EC 2.7.2.3): A8O29_RS04370 (WP_110511959.1, 387 aa)
- GpmA, Phosphoglycerate mutase, BPG-dependent (COG0588; EC 5.4.2.11): A8O29_RS15905 (WP_110510067.1, 250 aa)
- GpmI, Phosphoglycerate mutase, BPG-independent (COG0696; EC 5.4.2.12): A8O29_RS01180 (WP_125354677.1, 514 aa)
- Eno, Enolase (COG0148; EC 4.2.1.11): A8O29_RS05000 (WP_125352088.1, 431 aa)
- PykF, Pyruvate kinase (COG0469; EC 2.7.1.40): A8O29_RS09230 (WP_110512257.1, 480 aa), A8O29_RS10315 (WP_110508502.1, 470 aa)
Not found in this genome: Hxk (COG5026), OxdD (COG2140), Pfk2 (COG4809), Fba1 (COG3588), ApgM (COG3635)
